Organism: Sorghum bicolor
Source: MapMan bin assignment (PLAZA 5.0)

Genes assigned to this bin (3):
- LOC8071375 (carotenoid 9,10(9',10')-cleavage dioxygenase 1)
- LOC8071920 (carotenoid 9,10(9',10')-cleavage dioxygenase)
- LOC8071921 (carotenoid 9,10(9',10')-cleavage dioxygenase)

MapMan bin: Secondary metabolism > terpenoids > carotenoid biosynthesis > apocarotenoids > zaxinone synthase (ZAS)
Identifier: 9.1.6.3.3
Parent bin: Secondary metabolism > terpenoids > carotenoid biosynthesis > apocarotenoids
